Protoheme biosynthesis in [Haemophilus] ducreyi 35000HP

Class: Porphyrin-containing compound metabolism. Proteins placed by automatic annotation (unreviewed entries).

Other members. Genes: hemY (HD_1740, Q7VKX1)
